Dimethylallyl diphosphate biosynthesis in Fusarium circinatum

Class: Isoprenoid biosynthesis. Proteins placed by automatic annotation (unreviewed entries).

Sub-pathway: dimethylallyl diphosphate from isopentenyl diphosphate
Step 1 of 1: isopentenyl-diphosphate Delta-isomerase (EC 5.3.3.2). Genes: FCIRC_1572 (A0A8H5XBR0)
  isopentenyl diphosphate = dimethylallyl diphosphate [RHEA:23284]
